EMBL GEMs Auraticoccus monumenti MON 2 2: genome-scale metabolic model of Auraticoccus monumenti MON 2 2
Built automatically with CarveMe from the RefSeq genome (Machado et al. 2018, PMID 30192979).

The model has 1432 reactions, 1045 metabolites and 779 genes. Metabolites by compartment: cytosol 785, extracellular space 132, periplasm 128.
The model file names no subsystems; reactions are grouped by the subsystem or pathway that their identifiers have in BiGG, VMH, KEGG or MetaCyc, so a group may be only a fragment of its pathway.

Subsystems (reactions, genes):
- Exchange and demand reactions: 134, 0
- Cofactor and Prosthetic Group Biosynthesis: 117, 107
- Transport, Inner Membrane: 98, 42
- Cell Envelope Biosynthesis: 97, 38
- Nucleotide Salvage Pathway: 93, 51
- Alternate Carbon Metabolism: 90, 84
- Glycerophospholipid metabolism: 71, 18
- Transport: 67, 54
- Membrane Lipid Metabolism: 51, 17
- Transport, Outer Membrane Porin: 31, 1
- Arginine and proline metabolism: 29, 25
- Transport, extracellular: 26, 19
- Murein Recycling: 25, 18
- Purine and Pyrimidine Biosynthesis: 22, 22
- Tyrosine, Tryptophan, and Phenylalanine Metabolism: 22, 23
- Inorganic Ion Transport and Metabolism: 22, 12
- Glycolysis / Gluconeogenesis: 19, 32
- Valine, leucine, and isoleucine metabolism: 18, 16
- Oxidative Phosphorylation: 17, 28
- Reactions with no subsystem: 15, 7
- Threonine and Lysine Metabolism: 13, 19
- Folate Metabolism: 13, 11
- Cysteine Metabolism: 12, 13
- Methionine Metabolism: 12, 13
- Pentose phosphate pathway: 12, 14
- Histidine metabolism: 10, 14
- Glycine and Serine Metabolism: 10, 16
- Murein Biosynthesis: 9, 6
- Carbohydrates and related molecules: 9, 5
- Membrane Metabolism: 9, 1
- PHAs Metabolism: 8, 1
- Pyruvate metabolism: 8, 7
- Citric Acid Cycle: 8, 13
- Aromatic Compounds Degradation, B Ketoadipate pathway: 7, 3
- Vitamins and Cofactor Biosynthesis: 6, 4
- Nitrogen metabolism: 6, 3
- Lysine metabolism: 6, 4
- Xylan Metabolism: 6, 5
- Transport, Outer Membrane: 5, 1
- Tyrosine metabolism: 5, 4
- Lipids: 5, 4
- Amino Acid Metabolism: 5, 7
- Polyprenyl Metabolism: 5, 2
- Glutamate metabolism: 5, 6
- Pentose and glucuronate interconversions: 4, 4
- TCA cycle: 4, 7
- Alanine and Aspartate Metabolism: 4, 5
- Redox Metabolism: 4, 4
- Methylglyoxal Metabolism: 4, 6
- 4 hydroxyphenylacetate catabolism: 4, 3
- Valine, leucine and isoleucine degradation: 4, 3
- Fatty Acid Metabolism: 4, 1
- Central Metabolism: 4, 10
- Galactose metabolism: 4, 1
- Glyoxylate and dicarboxylate metabolism: 4, 4
- Glycine, serine, alanine, and threonine metabolism: 4, 4
- Anaplerotic Reactions: 4, 4
- Lipopolysaccharide Biosynthesis / Recycling: 4, 0
- Aromatic Acid Breakdown: 3, 2
- Fatty Acid Degradation: 3, 4
- Propanoate metabolism: 3, 4
- Butanoate metabolism: 3, 2
- Glycerolipid metabolism: 3, 3
- Sulfur metabolism: 3, 2
- Starch and sucrose metabolism: 3, 6
- Aromatic Compound degradation: 3, 1
- Membrane bioenergetics: 3, 6
- Pyrimidine metabolism: 3, 2
- Fatty acid activation: 3, 2
- Putative Transporters: 3, 1
- Mannan Metabolism: 3, 1
- NAD Metabolism: 3, 2
- Glycolysis: 2, 2
- Nucleotide Metabolism: 2, 2
- Nucleotides: 2, 3
- Purine metabolism: 2, 1
- Folate biosynthesis: 2, 2
- Riboflavin metabolism: 2, 2
- Energy Metabolism: 2, 3
- Fatty acid synthesis: 2, 0
- Fructose and mannose metabolism: 2, 3
- Respiratory chain: 2, 2
- Glucan Metabolism: 2, 2
- Glyoxylate Metabolism: 2, 2
- Glutathione metabolism: 2, 2
- Channel-type facilitator: 2, 5
- Sugar Metabolism: 2, 2
- Biomass and maintenance functions: 2, 3
- Gluconeogenesis: 2, 4
- Respiration: 2, 2
- Cofactor Metabolism: 2, 2
- Benzoate degradation: 1, 2
- Urea cycle and metabolism of amino groups: 1, 1
- Aminosugars metabolism: 1, 1
- Carbohydrate Metabolism: 1, 0
- Nucleotides and nucleic acids: 1, 0
- Thiamine metabolism: 1, 0
- IMP Biosynthesis: 1, 3
- Ubiquinone Biosynthesis: 1, 1
- Starch metabolism: 1, 1
- Alternate Carbon and Nitrogen source, Amines and Polyamines Metabolism: 1, 1
- Other Amino Acid Metabolism: 1, 1
- UTP/CTP de novo Synthesis: 1, 1
- Methane metabolism: 1, 2
- Wood Ljungadhl Pathway: 1, 1
- Photosynthesis: 1, 0
- Glycine, serine and threonine metabolism: 1, 1
- One carbon pool by folate: 1, 1
- Amino acids and related molecules: 1, 1
- Glycogen Metabolism: 1, 1
- Terpenoid backbone biosynthesis: 1, 1
- Laminarine Metabolism: 1, 2
- Inositol phosphate metabolism: 1, 0
- 1 2 Propanediol Catabolism: 1, 1
- Inositol Metabolism: 1, 1
- Nicotinate and nicotinamide metabolism: 1, 1
- Other: 1, 0
- Photorespiration/Glyoxylate Degredation: 1, 0
- CoA Biosynthesis: 1, 1
- Vitamin B6 metabolism: 1, 2
- Pyridoxine Metabolism: 1, 1
- Raffinose Metabolism: 1, 1
- Alternate Carbon source: 1, 1
- Secondary transporters: 1, 0
- Oxidoreduction of electron transfer metabolites: 1, 1
- SUCC transport: 1, 1
- Lipopolysaccharide biosynthesis: 1, 1
- Cofactor and Prosthetic Group Metabolism: 1, 4
- Tryptophan metabolism: 1, 4

Biomass reaction Biomass reaction: 0.000215957 10-Formyltetrahydrofolate + 0.497466 L-Alanine + 0.000215957 S-Adenosyl-L-methionine + 0.286451 L-Arginine + 0.233442 L-Asparagine + 0.233442 L-Aspartate + 52.4155 ATP + 0.00504062 Calcium + 0.00504062 Chloride + 0.000557809 Coenzyme A + 9.68419e-05 Co2+ + 0.129292 CTP + 0.000686609 Cu2+ + 0.0886878 L-Cysteine + 0.0253397 DATP + 0.0261638 DCTP + 0.0261638 DGTP + 0.0253397 DTTP + 0.000215957 Flavin adenine dinucleotide oxidized + 0.00650293 Fe2+ + 0.00756142 Fe3+ + 0.254849 L-Glutamine + 0.254849 L-Glutamate + 0.59329 Glycine + 0.208303 GTP + 47.0666 H2O + 0.0917461 L-Histidine + 0.281354 L-Isoleucine + 0.189029 Potassium + 0.436303 L-Leucine + 0.332324 L-Lysine + 0.148832 L-Methionine + 0.00840103 Magnesium + 0.000215957 5,10-Methylenetetrahydrofolate + 0.000669178 Mn2+ + 9.68419e-05 Menaquinol 8 + 0.00177318 Nicotinamide adenine dinucleotide + 0.000432883 Nicotinamide adenine dinucleotide phosphate + 0.179414 L-Phenylalanine + 0.214074 L-Proline + 0.000215957 Pyridoxal 5'-phosphate + 0.000215957 Riboflavin + 0.208977 L-Serine + 0.004201 Sulfate + 0.000215957 5,6,7,8-Tetrahydrofolate + 0.000215957 Thiamine diphosphate + 0.245675 L-Threonine + 0.0550478 L-Tryptophan + 0.133541 L-Tyrosine + 0.0968419 Undecaprenyl-diphospho-N-acetylmuramoyl-(N-acetylglucosamine)-L-ala-D-glu-meso-2,6-diaminopimeloyl-D-ala-D-ala + 0.139553 UTP + 0.409798 L-Valine + 0.000330231 Zinc => 52.2462 ADP + 52.2462 H+ + 52.242 Phosphate + 0.749462 Diphosphate